# Proteasome - Mycolicibacterium senegalense
KEGG pathway msen03050
Organism: Mycolicibacterium senegalense (Prokaryotes > Bacteria > Actinomycetota > Mycolicibacterium)
Genes are placed on KEGG's reference pathway by orthology. The organism may not use every step.
Class: Genetic Information Processing > Folding, sorting and degradation

Genes
* arc (K3U95_15110): proteasome ATPase [K13527]
* prcA (K3U95_15060): proteasome subunit alpha [K03432; EC 3.4.25.1]
* prcB (K3U95_15065): proteasome subunit beta [K03433; EC 3.4.25.1]
